# Lus10012421.g targets

Organism: Linum usitatissimum
Source: PlantRegMap
Method: promoter scan with the factor's binding motif, no further support

Genes with the motif in their promoter (580):
Lus10000346.g, Lus10000389.g, Lus10000402.g, Lus10000403.g, Lus10000475.g, Lus10000487.g, Lus10000496.g, Lus10000498.g, Lus10000519.g, Lus10000525.g, Lus10000553.g, Lus10000623.g, Lus10000717.g, Lus10000802.g, Lus10000861.g, Lus10000862.g, Lus10000951.g, Lus10001057.g, Lus10001078.g, Lus10001080.g, Lus10001086.g, Lus10001108.g, Lus10001132.g, Lus10001174.g, Lus10001192.g,
Lus10001226.g, Lus10001351.g, Lus10001409.g, Lus10001452.g, Lus10001522.g, Lus10001579.g, Lus10001748.g, Lus10001786.g, Lus10001996.g, Lus10002021.g, Lus10002029.g, Lus10002030.g, Lus10002090.g, Lus10002246.g, Lus10002314.g, Lus10002425.g, Lus10002427.g, Lus10002469.g, Lus10002591.g, Lus10002672.g, Lus10002686.g, Lus10002711.g, Lus10002751.g, Lus10002846.g, Lus10003075.g,
Lus10003270.g, Lus10003376.g, Lus10003377.g, Lus10003395.g, Lus10003459.g, Lus10003462.g, Lus10003521.g, Lus10003575.g, Lus10003626.g, Lus10003724.g, Lus10003735.g, Lus10003797.g, Lus10003999.g, Lus10004040.g, Lus10004110.g, Lus10004149.g, Lus10004176.g, Lus10004181.g, Lus10004246.g, Lus10004290.g, Lus10004296.g, Lus10004339.g, Lus10004368.g, Lus10004441.g, Lus10004487.g,
Lus10004490.g, Lus10004648.g, Lus10004740.g, Lus10004750.g, Lus10004751.g, Lus10004915.g, Lus10004994.g, Lus10005016.g, Lus10005067.g, Lus10005198.g, Lus10005199.g, Lus10005284.g, Lus10005341.g, Lus10005470.g, Lus10005573.g, Lus10005574.g, Lus10005656.g, Lus10005704.g, Lus10005713.g, Lus10005740.g, Lus10005745.g, Lus10005776.g, Lus10005800.g, Lus10005873.g, Lus10005954.g,
Lus10005971.g, Lus10006046.g, Lus10006048.g, Lus10006070.g, Lus10006126.g, Lus10006148.g, Lus10006185.g, Lus10006252.g, Lus10006546.g, Lus10006557.g, Lus10006801.g, Lus10006833.g, Lus10006836.g, Lus10006902.g, Lus10006903.g, Lus10007471.g, Lus10007500.g, Lus10007599.g, Lus10007620.g, Lus10007708.g, Lus10007815.g, Lus10007895.g, Lus10008016.g, Lus10008077.g, Lus10008098.g,
Lus10008431.g, Lus10008434.g, Lus10008589.g, Lus10008626.g, Lus10008656.g, Lus10008700.g, Lus10008742.g, Lus10008792.g, Lus10008897.g, Lus10008917.g, Lus10009163.g, Lus10009716.g, Lus10009738.g, Lus10009837.g, Lus10009938.g, Lus10009941.g, Lus10009991.g, Lus10010066.g, Lus10010128.g, Lus10010158.g, Lus10010291.g, Lus10010339.g, Lus10010343.g, Lus10010413.g, Lus10010498.g,
Lus10010613.g, Lus10010918.g, Lus10010972.g, Lus10011092.g, Lus10011210.g, Lus10011223.g, Lus10011325.g, Lus10011411.g, Lus10011450.g, Lus10011520.g, Lus10011564.g, Lus10011592.g, Lus10011697.g, Lus10011822.g, Lus10011840.g, Lus10011847.g, Lus10011901.g, Lus10012144.g, Lus10012324.g, Lus10012607.g, Lus10012683.g, Lus10012711.g, Lus10012836.g, Lus10013002.g, Lus10013082.g,
Lus10013133.g, Lus10013186.g, Lus10013254.g, Lus10013308.g, Lus10013310.g, Lus10013365.g, Lus10013374.g, Lus10013391.g, Lus10013939.g, Lus10013940.g, Lus10014106.g, Lus10014125.g, Lus10014199.g, Lus10014226.g, Lus10014234.g, Lus10014310.g, Lus10014316.g, Lus10014332.g, Lus10014418.g, Lus10014424.g, Lus10014434.g, Lus10014435.g, Lus10014492.g, Lus10014530.g, Lus10014594.g,
Lus10014661.g, Lus10014834.g, Lus10014920.g, Lus10014943.g, Lus10015103.g, Lus10015117.g, Lus10015164.g, Lus10015179.g, Lus10015272.g, Lus10015372.g, Lus10015373.g, Lus10015521.g, Lus10015523.g, Lus10015524.g, Lus10015559.g, Lus10015565.g, Lus10015600.g, Lus10015869.g, Lus10015955.g, Lus10016154.g, Lus10016251.g, Lus10016335.g, Lus10016343.g, Lus10016357.g, Lus10016360.g,
Lus10016366.g, Lus10016393.g, Lus10016489.g, Lus10016554.g, Lus10016716.g, Lus10016752.g, Lus10016844.g, Lus10016857.g, Lus10016887.g, Lus10016914.g, Lus10017034.g, Lus10017138.g, Lus10017443.g, Lus10017581.g, Lus10017598.g, Lus10017678.g, Lus10017684.g, Lus10017700.g, Lus10017718.g, Lus10017729.g, Lus10017799.g, Lus10017812.g, Lus10017940.g, Lus10018102.g, Lus10018158.g,
Lus10018185.g, Lus10018254.g, Lus10018393.g, Lus10018416.g, Lus10018419.g, Lus10018459.g, Lus10018466.g, Lus10018512.g, Lus10018513.g, Lus10018523.g, Lus10018530.g, Lus10018553.g, Lus10018581.g, Lus10018631.g, Lus10018787.g, Lus10018836.g, Lus10018891.g, Lus10018915.g, Lus10018956.g, Lus10019061.g, Lus10019152.g, Lus10019154.g, Lus10019279.g, Lus10019467.g, Lus10019546.g,
Lus10019591.g, Lus10019784.g, Lus10019807.g, Lus10019845.g, Lus10019884.g, Lus10019995.g, Lus10020074.g, Lus10020137.g, Lus10020282.g, Lus10020323.g, Lus10020375.g, Lus10020415.g, Lus10020479.g, Lus10020658.g, Lus10020827.g, Lus10020909.g, Lus10020950.g, Lus10021090.g, Lus10021188.g, Lus10021245.g, Lus10021260.g, Lus10021347.g, Lus10021357.g, Lus10021406.g, Lus10021469.g,
Lus10021904.g, Lus10021943.g, Lus10021985.g, Lus10022029.g, Lus10022496.g, Lus10022509.g, Lus10022616.g, Lus10022620.g, Lus10022672.g, Lus10022680.g, Lus10022706.g, Lus10022766.g, Lus10022775.g, Lus10022834.g, Lus10022866.g, Lus10022876.g, Lus10022997.g, Lus10023066.g, Lus10023067.g, Lus10023133.g, Lus10023158.g, Lus10023214.g, Lus10023279.g, Lus10023362.g, Lus10023509.g,
Lus10023679.g, Lus10023753.g, Lus10023921.g, Lus10023932.g, Lus10023944.g, Lus10024148.g, Lus10024149.g, Lus10024176.g, Lus10024178.g, Lus10024353.g, Lus10024482.g, Lus10024487.g, Lus10024490.g, Lus10024505.g, Lus10024535.g, Lus10024553.g, Lus10024572.g, Lus10024604.g, Lus10024709.g, Lus10024728.g, Lus10024871.g, Lus10024876.g, Lus10024895.g, Lus10024949.g, Lus10024950.g,
Lus10025048.g, Lus10025055.g, Lus10025214.g, Lus10025256.g, Lus10025318.g, Lus10025330.g, Lus10025393.g, Lus10025649.g, Lus10025652.g, Lus10025701.g, Lus10025710.g, Lus10025755.g, Lus10025919.g, Lus10026018.g, Lus10026084.g, Lus10026133.g, Lus10026329.g, Lus10026481.g, Lus10026530.g, Lus10026564.g, Lus10026664.g, Lus10026772.g, Lus10026869.g, Lus10027042.g, Lus10027121.g,
Lus10027122.g, Lus10027129.g, Lus10027450.g, Lus10027517.g, Lus10027526.g, Lus10027595.g, Lus10027647.g, Lus10027721.g, Lus10027737.g, Lus10027808.g, Lus10027920.g, Lus10027964.g, Lus10027965.g, Lus10027975.g, Lus10028026.g, Lus10028030.g, Lus10028034.g, Lus10028037.g, Lus10028048.g, Lus10028053.g, Lus10028122.g, Lus10028222.g, Lus10028349.g, Lus10028397.g, Lus10028482.g,
Lus10028616.g, Lus10028683.g, Lus10028702.g, Lus10028818.g, Lus10028852.g, Lus10028883.g, Lus10028898.g, Lus10028921.g, Lus10028946.g, Lus10028981.g, Lus10028996.g, Lus10029177.g, Lus10029259.g, Lus10029362.g, Lus10029599.g, Lus10029647.g, Lus10029909.g, Lus10029914.g, Lus10029970.g, Lus10030043.g, Lus10030141.g, Lus10030153.g, Lus10030190.g, Lus10030237.g, Lus10030246.g,
Lus10030350.g, Lus10030415.g, Lus10030615.g, Lus10030648.g, Lus10030674.g, Lus10030694.g, Lus10030709.g, Lus10030873.g, Lus10030887.g, Lus10031039.g, Lus10031109.g, Lus10031335.g, Lus10031351.g, Lus10031405.g, Lus10031415.g, Lus10031513.g, Lus10031577.g, Lus10031733.g, Lus10032038.g, Lus10032104.g, Lus10032235.g, Lus10032241.g, Lus10032289.g, Lus10032327.g, Lus10032461.g,
Lus10032577.g, Lus10032753.g, Lus10032797.g, Lus10032871.g, Lus10032971.g, Lus10033013.g, Lus10033089.g, Lus10033131.g, Lus10033177.g, Lus10033233.g, Lus10033543.g, Lus10033559.g, Lus10033652.g, Lus10033657.g, Lus10033725.g, Lus10033814.g, Lus10033954.g, Lus10033986.g, Lus10034052.g, Lus10034075.g, Lus10034128.g, Lus10034183.g, Lus10034207.g, Lus10034288.g, Lus10034404.g,
Lus10034468.g, Lus10034489.g, Lus10034495.g, Lus10034699.g, Lus10034720.g, Lus10034721.g, Lus10034751.g, Lus10034754.g, Lus10034755.g, Lus10035039.g, Lus10035283.g, Lus10035659.g, Lus10035767.g, Lus10035876.g, Lus10035908.g, Lus10036078.g, Lus10036087.g, Lus10036227.g, Lus10036229.g, Lus10036448.g, Lus10036476.g, Lus10036588.g, Lus10036685.g, Lus10036746.g, Lus10036772.g,
Lus10036776.g, Lus10036796.g, Lus10036962.g, Lus10036963.g, Lus10036966.g, Lus10036967.g, Lus10036996.g, Lus10037161.g, Lus10037232.g, Lus10037262.g, Lus10037291.g, Lus10037294.g, Lus10037370.g, Lus10037397.g, Lus10037443.g, Lus10037448.g, Lus10037545.g, Lus10037761.g, Lus10037816.g, Lus10037933.g, Lus10038056.g, Lus10038230.g, Lus10038313.g, Lus10038322.g, Lus10038366.g,
Lus10038395.g, Lus10038485.g, Lus10038529.g, Lus10038650.g, Lus10038813.g, Lus10038941.g, Lus10039054.g, Lus10039119.g, Lus10039441.g, Lus10039443.g, Lus10039474.g, Lus10039705.g, Lus10039810.g, Lus10039812.g, Lus10039856.g, Lus10039867.g, Lus10040015.g, Lus10040133.g, Lus10040148.g, Lus10040151.g, Lus10040194.g, Lus10040279.g, Lus10040282.g, Lus10040355.g, Lus10040589.g,
Lus10040598.g, Lus10040663.g, Lus10040905.g, Lus10040986.g, Lus10041058.g, Lus10041066.g, Lus10041067.g, Lus10041149.g, Lus10041212.g, Lus10041240.g, Lus10041278.g, Lus10041549.g, Lus10041744.g, Lus10041879.g, Lus10041976.g, Lus10041977.g, Lus10042100.g, Lus10042344.g, Lus10042570.g, Lus10042579.g, Lus10042726.g, Lus10042729.g, Lus10042927.g, Lus10042937.g, Lus10042965.g,
Lus10042966.g, Lus10043072.g, Lus10043115.g, Lus10043131.g, Lus10043402.g
